Proteoglycans in cancer - Neogale vison (American mink)
KEGG pathway nvs05205
Organism: Neogale vison (American mink) (Eukaryotes > Animals > Mammals > Carnivora)
Derived from the reference map by orthology, which does not show that the pathway is active here.
Class: Human Diseases > Cancer: overview

Interactions and regulation (reference wiring, genes placed by orthology)
HPSE/HPSE2 changes state to SDC1.
SDC1 indirectly activates MAPK3/MAPK1 by phosphorylation.
MAPK3/MAPK1 indirectly induces expression of MMP9, PLAU and PLAUR.
MMP9 inhibits SDC1.
ERBB2 activates GRB2.
ERBB2 binds CD44.
CD44 activates VAV3/VAV1/VAV2.
CD44 binds Hyaluronic acid.
VAV3/VAV1/VAV2 activates RAC1.
GRB2 indirectly activates HRAS group (HRAS, KRAS, NRAS, RRAS, RRAS2, MRAS, 122899136 [NRAS]).
HRAS group activates BRAF/RAF1/ARAF.
BRAF/RAF1/ARAF activates MAP2K1/MAP2K2 by phosphorylation.
MAP2K1/MAP2K2 activates MAPK3/MAPK1 by phosphorylation.
SRC activates HCLS1/CTTN by phosphorylation.
COL1A2/COL1A1 activates ITGA2/ITGB1.
VTN activates ITGAV/ITGB3.
VTN binds Heparan sulfate.
Heparan sulfate binds ITGA2/ITGB1.
SDC1 activates ITGAV/ITGB3.
CD44 binds CDC42/122901810 [CDC42] and IQGAP1.
IQGAP1 activates MAPK3/MAPK1.
MAPK3/MAPK1 phosphorylates ELK1 and ESR1.
ESR1 induces expression of CCND1.
ELK1 induces expression of CCND1.
CDC42/122901810 [CDC42] activates PAK1.
PAK1 binds FLNA and TIAM1.
TIAM1 activates RAC1.
RAC1 acts indirectly on PAK1.
The complex of CDC42/122901810 [CDC42] + IQGAP1 binds ACTB/ACTG1.
FN1 binds Heparan sulfate.
FN1 activates ITGAV/ITGB5.
Binding domain for HGF in heparin/heparan sulfate binds HGF.
HGF activates MET.
MET activates GAB1 and GRB2.
BRAF/RAF1/ARAF indirectly activates MAPK3/MAPK1 by phosphorylation.
GAB1 activates PIK3CD group (PIK3CD, PIK3CA, PIK3CB, PIK3R3, PIK3R2, PIK3R1).
PIK3CD group indirectly activates AKT1/AKT2/AKT3 by phosphorylation.
CD44 activates TIAM1, ARHGEF1 and ARHGEF12.
ARHGEF12 activates RHOA.
RHOA activates PLCE1.
PLCE1 acts indirectly on ITPR1/ITPR2/ITPR3.
ITPR1/ITPR2/ITPR3 indirectly activates CAMK2D group (CAMK2D, CAMK2A, CAMK2G, CAMK2B).
CAMK2D group phosphorylates FLNA.
ARHGEF1 binds RHOA.
RHOA binds ROCK1/ROCK2.
ROCK1/ROCK2 acts indirectly on ANK1/ANK2/ANK3.
ROCK1/ROCK2 activates GAB1, SLC9A1 and PPP1CC group (PPP1CC, PPP1CA, PPP1CB, PPP1R12A, PPP1R12B, PPP1R12C) by phosphorylation.
ANK1/ANK2/ANK3 binds TIAM1.
FN1 activates ITGA5/ITGB1.
SDC1 activates WNT1.
WNT1 activates FZD2 group (FZD2, FZD3, FZD4, FZD8, FZD5, FZD6, FZD7, FZD1, FZD9, FZD10).
FZD2 group indirectly activates CTNNB1.
EZR activates ACTB/ACTG1.
CD44 binds ANK1/ANK2/ANK3.
ANK1/ANK2/ANK3 activates ITPR1/ITPR2/ITPR3.
CD44 binds NANOG/122905563 [NANOG] and TWIST2/TWIST1.
NANOG/122905563 [NANOG] binds the complex of DDX5/122900126 [DDX5] + DROSHA and STAT3.
RDX activates ACTB/ACTG1.
MSN activates ACTB/ACTG1.
FN1 binds Binding domain for FGF2 in heparin/heparan sulfate.
FN1 activates SDC4.
Binding domain for FGF2 in heparin/heparan sulfate binds FGF2.
FGF2 activates FGFR1.
FGFR1 activates FRS2 and PLCG1/PLCG2.
PLCG1/PLCG2 indirectly activates PRKCA/PRKCB/PRKCG.
FRS2 indirectly activates the complex of GRB2 + PTPN11.
The complex of GRB2 + PTPN11 activates SOS2/SOS1.
SOS2/SOS1 activates HRAS group.
HRAS group indirectly activates MAPK3/MAPK1 by phosphorylation.
ITGA5/ITGB1 activates SRC.
SRC activates PTK2.
SDC4 activates PRKCA, NUDT16L1, PXN and PTK2.
The complex of EGFR + CAV1/CAV2/CAV3 acts indirectly on CD63.
Binding domain for FGF2 in heparin/heparan sulfate binds HBEGF.
FGFR1 indirectly activates MAPK3/MAPK1 by phosphorylation.
HBEGF activates EGFR.
EGFR indirectly activates MAPK3/MAPK1 by phosphorylation.
GPC1 activates HBEGF and FGF2.
DCN binds IGF1, EGFR, the complex of TLR2 + TLR4, ERBB2/ERBB3/ERBB4 and MET.
DCN inhibits TGFB1.
IGF1 binds IGF1R.
IGF1R activates PIK3CD group by phosphorylation.
PIK3CD group indirectly activates PDPK1.
AKT1/AKT2/AKT3 indirectly activates MTOR.
MTOR activates RPS6KB1/RPS6KB2 by phosphorylation.
RPS6KB1/RPS6KB2 activates the complex of EIF4B + RPS6.
PDPK1 indirectly activates RPS6KB1/RPS6KB2.
EGFR indirectly activates CASP3 and MAPK3/MAPK1.
MAPK3/MAPK1 indirectly induces expression of CDKN1A.
ERBB2/ERBB3/ERBB4 indirectly inhibits CTNNB1, MYC and HIF1A.
MYC induces expression of TFAP4.
TFAP4 inhibits CDKN1A.
CTNNB1 induces expression of VEGFA.
HIF1A induces expression of VEGFA.
The complex of TLR2 + TLR4 indirectly induces expression of PDCD4, TNF and IL12B.
MET binds CBL.
CBL indirectly inhibits MYC, CTNNB1 and HIF1A.
CBL indirectly induces expression of TIMP3 and THBS1.
THBS1 inhibits MMP2 and MMP9.
MMP2 inhibits VEGFA.
VEGFA inhibits KDR.
MMP9 inhibits VEGFA.
TIMP3 inhibits MMP2 and MMP9.
Heparan sulfate binds WNT1 group (WNT1, WNT2B, WNT2, WNT3, WNT3A, WNT4, WNT5B, WNT5A, WNT6, WNT7B, WNT7A, WNT9B, WNT9A, WNT10B, WNT10A, WNT11, WNT16).
WNT1 group activates FZD2 group.
GPC3 activates IGF2 and WNT1 group.
IGF2 activates IGF1R.
IGF1R indirectly activates MAPK3/MAPK1 by phosphorylation.
SHH/IHH binds Heparan sulfate.
SHH/IHH activates GPC3.
SHH/IHH dissociates from PTCH1.
PTCH1 binds SMO.
LUM activates FASLG.
LUM inhibits MDM2 and TGFB2.
FASLG activates FAS.
TGFB2 indirectly activates SMAD2 by phosphorylation.
MDM2 inhibits TP53.
HSPG2 activates ITGA2/ITGB1 and VEGFA.
HSPG2 changes state to HSPG2.
ITGA2/ITGB1 activates PTPN6 and PRKACB/PRKACA.
PTPN6 inhibits KDR by dephosphorylation.
PRKACB/PRKACA activates PTK2 by phosphorylation.
PTK2 activates MAPK12 group (MAPK12, MAPK11, MAPK13, MAPK14).
MAPK12 group activates HSPB2 by phosphorylation.
VEGFA activates KDR.
Heparan sulfate binds VEGFA.

Genes
WNT2B (122900330): wingless-type MMTV integration site family, member 2 [K00182]
WNT2 (122905010): wingless-type MMTV integration site family, member 2 [K00182]
WNT3 (122906111): wingless-type MMTV integration site family, member 3 [K00312]
WNT3A (122915172): wingless-type MMTV integration site family, member 3 [K00312]
WNT4 (122899549): wingless-type MMTV integration site family, member 4 [K00408]
WNT5B (122892672): wingless-type MMTV integration site family, member 5 [K00444]
WNT5A (122909332): wingless-type MMTV integration site family, member 5 [K00444]
WNT6 (122901741): wingless-type MMTV integration site family, member 6 [K00445]
WNT7B (122891888): wingless-type MMTV integration site family, member 7 [K00572]
WNT7A (122909162): wingless-type MMTV integration site family, member 7 [K00572]
PIK3CD (122899425): phosphatidylinositol 4,5-bisphosphate 3-kinase catalytic subunit delta isoform isoform X1 [K00922; EC 2.7.1.153]
PIK3CA (122908712): phosphatidylinositol 4,5-bisphosphate 3-kinase catalytic subunit alpha isoform [K00922; EC 2.7.1.153]
PIK3CB (122908899): phosphatidylinositol 4,5-bisphosphate 3-kinase catalytic subunit beta isoform [K00922; EC 2.7.1.153]
WNT9B (122907313): wingless-type MMTV integration site family, member 9 [K01064]
WNT9A (122915177): wingless-type MMTV integration site family, member 9 [K01064]
PLCG1 (122916074): 1-phosphatidylinositol 4,5-bisphosphate phosphodiesterase gamma-1 isoform X1 [K01116; EC 3.1.4.11]
PLAU (122900809): urokinase-type plasminogen activator [K01348; EC 3.4.21.73]
WNT10B (122891306): wingless-type MMTV integration site family, member 10 [K01357]
WNT10A (122902316): wingless-type MMTV integration site family, member 10 [K01357]
122916755: procathepsin L-like [K01365; EC 3.4.22.15]
122917617: procathepsin L [K01365; EC 3.4.22.15]
122917636: procathepsin L-like [K01365; EC 3.4.22.15]
122917637: procathepsin L-like [K01365; EC 3.4.22.15]
122917638: procathepsin L-like [K01365; EC 3.4.22.15]
WNT11 (122912568): wingless-type MMTV integration site family, member 11 [K01384]
MMP2 (122911443): 72 kDa type IV collagenase [K01398; EC 3.4.24.24]
MMP9 (122916017): matrix metalloproteinase-9 [K01403; EC 3.4.24.35]
WNT16 (122905021): wingless-type MMTV integration site family, member 16 [K01558]
CTNNB1 (122908975): catenin beta-1 [K02105]
CASP3 (122889990): caspase-3 [K02187; EC 3.4.22.56]
FZD2 (122906136): frizzled 2 [K02235]
FZD3 (122889673): frizzled 3 [K02329]
FZD4 (122912512): frizzled 4 [K02354]
FZD8 (122892086): frizzled 5/8 [K02375]
FZD5 (122902247): frizzled 5/8 [K02375]
FZD6 (122904381): frizzled 6 [K02376]
FZD7 (122902199): frizzled 1/7 [K02432]
FZD1 (122904799): frizzled 1/7 [K02432]
PIK3R3 (122899916): phosphatidylinositol 3-kinase regulatory subunit gamma [K02649]
PIK3R2 (122909588): phosphatidylinositol 3-kinase regulatory subunit beta [K02649]
PIK3R1 (122918946): phosphatidylinositol 3-kinase regulatory subunit alpha isoform X1 [K02649]
PRKCA (122906063): protein kinase C alpha type [K02677; EC 2.7.11.13]
HRAS (122913220): GTPase HRas isoform X1 [K02833]
FZD9 (122895396): frizzled 9/10 [K02842]
FZD10 (122901982): frizzled 9/10 [K02842]
RPS6 (122917575): 40S ribosomal protein S6 [K02991]
SOS2 (122894274): son of sevenless homolog 2 isoform X1 [K03099]
SOS1 (122915138): son of sevenless homolog 1 isoform X1 [K03099]
TNF (122899945): tumor necrosis factor isoform X1 [K03156]
WNT1 (122891308): wingless-type MMTV integration site family, member 1 [K03209]
EIF4B (122892380): eukaryotic translation initiation factor 4B isoform X1 [K03258]
DROSHA (122895720): ribonuclease 3 isoform X1 [K03685; EC 3.1.26.3]
PLAUR (122911984): urokinase plasminogen activator surface receptor isoform X1 [K03985]
PRKACB (122900129): cAMP-dependent protein kinase catalytic subunit beta isoform X1 [K04345; EC 2.7.11.11]
PRKACA (122909651): cAMP-dependent protein kinase catalytic subunit alpha [K04345; EC 2.7.11.11]
EGFR (122904647): epidermal growth factor receptor [K04361; EC 2.7.10.1]
FGFR1 (122889876): fibroblast growth factor receptor 1 isoform X1 [K04362; EC 2.7.10.1]
GRB2 (122905991): growth factor receptor-bound protein 2 [K04364]
BRAF (122905138): serine/threonine-protein kinase B-raf isoform X1 [K04365; EC 2.7.11.1]
RAF1 (122909192): RAF proto-oncogene serine/threonine-protein kinase isoform X1 [K04366; EC 2.7.11.1]
MAP2K1 (122892965): dual specificity mitogen-activated protein kinase kinase 1 [K04368; EC 2.7.12.2]
MAP2K2 (122909871): dual specificity mitogen-activated protein kinase kinase 2 [K04369; EC 2.7.12.2]
MAPK3 (122895342): mitogen-activated protein kinase 3 [K04371; EC 2.7.11.24]
MAPK1 (122903200): mitogen-activated protein kinase 1 [K04371; EC 2.7.11.24]
ELK1 (122896725): ETS domain-containing protein Elk-1 isoform X1 [K04375]
MYC (122904298): myc proto-oncogene protein [K04377]
FASLG (122918121): tumor necrosis factor ligand superfamily member 6 [K04389]
FAS (122900656): tumor necrosis factor receptor superfamily member 6 [K04390]
RAC1 (122895963): ras-related C3 botulinum toxin substrate 1 isoform X1 [K04392]
CDC42 (122899548): cell division control protein 42 homolog isoform X1 [K04393]
122901810: cell division control protein 42 homolog [K04393]
PAK1 (122912557): serine/threonine-protein kinase PAK 1 [K04409; EC 2.7.11.1]
FLNA (122897243): filamin-A isoform X1 [K04437]
MAPK12 (122891909): mitogen-activated protein kinase 12 isoform X1 [K04441; EC 2.7.11.24]
MAPK11 (122891975): mitogen-activated protein kinase 11 [K04441; EC 2.7.11.24]
MAPK13 (122910068): mitogen-activated protein kinase 13 isoform X1 [K04441; EC 2.7.11.24]
MAPK14 (122910086): mitogen-activated protein kinase 14 isoform X1 [K04441; EC 2.7.11.24]
TP53 (122906719): cellular tumor antigen p53 [K04451]
AKT1 (122894172): RAC-alpha serine/threonine-protein kinase [K04456; EC 2.7.11.1]
AKT2 (122912036): RAC-beta serine/threonine-protein kinase isoform X1 [K04456; EC 2.7.11.1]
AKT3 (122918524): RAC-gamma serine/threonine-protein kinase isoform X1 [K04456; EC 2.7.11.1]
SMAD2 (122902898): mothers against decapentaplegic homolog 2 isoform X1 [K04500]
CCND1 (122913270): G1/S-specific cyclin-D1 [K04503]
RHOA (122909429): transforming protein RhoA [K04513]
ROCK1 (122902995): rho-associated protein kinase 1 isoform X1 [K04514; EC 2.7.11.39]
CAMK2D (122889234): calcium/calmodulin-dependent protein kinase type II subunit delta isoform X1 [K04515; EC 2.7.11.17]
CAMK2A (122894107): calcium/calmodulin-dependent protein kinase type II subunit alpha isoform X1 [K04515; EC 2.7.11.17]
CAMK2G (122900805): calcium/calmodulin-dependent protein kinase type II subunit gamma isoform X1 [K04515; EC 2.7.11.17]
CAMK2B (122904673): calcium/calmodulin-dependent protein kinase type II subunit beta isoform X1 [K04515; EC 2.7.11.17]
DCN (122891305): decorin [K04660]
RPS6KB1 (122906505): ribosomal protein S6 kinase beta-1 isoform X1 [K04688; EC 2.7.11.1]
RPS6KB2 (122913186): ribosomal protein S6 kinase beta-2 isoform X1 [K04688; EC 2.7.11.1]
STAT3 (122906196): signal transducer and activator of transcription 3 isoform X1 [K04692]
CBL (122912363): E3 ubiquitin-protein ligase CBL isoform X1 [K04707; EC 2.3.2.27]
ITPR1 (122909251): inositol 1,4,5-trisphosphate receptor type 1 isoform X1 [K04958]
ITPR2 (122891087): inositol 1,4,5-trisphosphate receptor type 2 [K04959]
ITPR3 (122910530): inositol 1,4,5-trisphosphate receptor type 3 isoform X1 [K04960]
ERBB2 (122906299): receptor tyrosine-protein kinase erbB-2 [K05083; EC 2.7.10.1]
ERBB3 (122890843): receptor tyrosine-protein kinase erbB-3 isoform X1 [K05084; EC 2.7.10.1]
ERBB4 (122902268): receptor tyrosine-protein kinase erbB-4 isoform X1 [K05085; EC 2.7.10.1]
IGF1R (122893272): insulin-like growth factor 1 receptor [K05087; EC 2.7.10.1]
KDR (122889250): vascular endothelial growth factor receptor 2 [K05098; EC 2.7.10.1]
MET (122905007): hepatocyte growth factor receptor [K05099; EC 2.7.10.1]
IL12B (122901988): interleukin-12 subunit beta [K05425]
VEGFA (122901177): vascular endothelial growth factor A [K05448]
IGF1 (122891725): insulin-like growth factor I isoform X1 [K05459]
HGF (122904762): hepatocyte growth factor isoform X1 [K05460]
ACTB (122895995): actin, cytoplasmic 1 [K05692]
ACTG1 (122905894): actin, cytoplasmic 2 [K05692]
PTPN6 (122891921): tyrosine-protein phosphatase non-receptor type 6 isoform X1 [K05697; EC 3.1.3.48]
SRC (122916091): proto-oncogene tyrosine-protein kinase Src isoform X1 [K05704; EC 2.7.10.2]
FN1 (122902278): fibronectin isoform X1 [K05717]
ITGB1 (122892401): integrin beta-1 [K05719]
PTK2 (122904271): focal adhesion kinase 1 isoform X1 [K05725; EC 2.7.10.2]
VAV3 (122900262): guanine nucleotide exchange factor VAV3 [K05730]
VAV1 (122909813): proto-oncogene vav [K05730]
VAV2 (122917100): guanine nucleotide exchange factor VAV2 isoform X1 [K05730]
TIAM1 (122908346): rho guanine nucleotide exchange factor TIAM1 isoform X1 [K05731]
SLC9A1 (122899627): sodium/hydrogen exchanger 1 [K05742]
PXN (122903363): paxillin isoform X1 [K05760]
RDX (122912215): radixin isoform X1 [K05762]
MSN (122897680): moesin [K05763]
PLCG2 (122911198): 1-phosphatidylinositol 4,5-bisphosphate phosphodiesterase gamma-2 isoform X1 [K05859; EC 3.1.4.11]
PLCE1 (122900943): 1-phosphatidylinositol 4,5-bisphosphate phosphodiesterase epsilon-1 isoform X1 [K05860; EC 3.1.4.11]
HCLS1 (122908892): hematopoietic lineage cell-specific protein [K06106]
CTTN (122913262): src substrate cortactin isoform X1 [K06106]
PTCH1 (122917630): patched 1 [K06225]
SMO (122905057): smoothened [K06226]
COL1A2 (122904829): collagen alpha-2(I) chain [K06236]
COL1A1 (122906585): collagen alpha-1(I) chain [K06236]
VTN (122906417): vitronectin [K06251]
HSPG2 (122899545): basement membrane-specific heparan sulfate proteoglycan core protein [K06255]
CD44 (122912838): CD44 antigen [K06256]
SDC1 (122915283): syndecan-1 [K06257]
PPP1CC (122903431): serine/threonine-protein phosphatase PP1-gamma catalytic subunit [K06269; EC 3.1.3.16]
PPP1CA (122913185): serine/threonine-protein phosphatase PP1-alpha catalytic subunit [K06269; EC 3.1.3.16]
PPP1CB (122915195): serine/threonine-protein phosphatase PP1-beta catalytic subunit [K06269; EC 3.1.3.16]
PPP1R12A (122891698): protein phosphatase 1 regulatory subunit 12A isoform X1 [K06270]
PDPK1 (122895932): 3-phosphoinositide-dependent protein kinase 1 [K06276; EC 2.7.11.1]
CAV1 (122905006): caveolin-1 isoform X1 [K06278]
ITGA2 (122894367): integrin alpha-2 [K06481]
ITGA5 (122892628): integrin alpha-5 [K06484]
ITGAV (122902666): integrin alpha-V [K06487]
ITGB3 (122906101): integrin beta-3 [K06493]
CD63 (122891983): CD63 antigen [K06497]
ITGB5 (122908860): integrin beta-5 [K06588]
CDKN1A (122907321): cyclin-dependent kinase inhibitor 1 [K06625]
MDM2 (122892405): E3 ubiquitin-protein ligase Mdm2 isoform X1 [K06643; EC 2.3.2.27]
MTOR (122899446): serine/threonine-protein kinase mTOR [K07203; EC 2.7.11.1]
PTPN11 (122903412): tyrosine-protein phosphatase non-receptor type 11 isoform X1 [K07293; EC 3.1.3.48]
ARHGEF12 (122912374): rho guanine nucleotide exchange factor 12 isoform X1 [K07532]
KRAS (122892446): GTPase KRas isoform X1 [K07827]
122899136: LOW QUALITY PROTEIN: GTPase NRas-like [K07828]
NRAS (122900359): GTPase NRas [K07828]
RRAS (122911814): ras-related protein R-Ras [K07829]
RRAS2 (122912742): ras-related protein R-Ras2 isoform X1 [K07830]
MRAS (122908906): ras-related protein M-Ras [K07831]
HPSE (122889522): heparanase isoform X1 [K07964; EC 3.2.1.166]
HPSE2 (122901003): heparanase 2 [K07965; EC 3.2.1.-]
EZR (122902884): ezrin isoform X1 [K08007]
GPC1 (122902467): glypican 1 [K08107]
GPC3 (122896892): glypican 3 [K08109]
LUM (122892142): lumican [K08122]
HIF1A (122894188): hypoxia-inducible factor 1-alpha [K08268]
HBEGF (122890805): heparin-binding EGF-like growth factor [K08523]
ESR1 (122903255): estrogen receptor [K08550]
ARAF (122897579): serine/threonine-protein kinase A-Raf isoform X1 [K08845; EC 2.7.11.1]
TWIST2 (122902463): twist-related protein 2 [K09069]
TWIST1 (122904058): twist-related protein 1 [K09069]
TFAP4 (122895901): transcription factor AP-4 isoform X1 [K09108]
ANK2 (122889235): ankyrin-2 [K09255]
ANK3 (122900695): ankyrin-3 [K09259]
HOXD10 (122902618): homeobox protein Hox-D10 [K09295]
HSPB2 (122912270): heat shock protein beta-2 [K09543]
GAB1 (122889621): GRB2-associated-binding protein 1 [K09593]
TLR2 (122889469): toll-like receptor 2 [K10159]
TLR4 (122917312): toll-like receptor 4 [K10160]
NANOG (122891759): homeobox protein NANOG isoform X1 [K10164]
122905563: LOW QUALITY PROTEIN: homeobox protein NANOG-like [K10164]
ANK1 (122889860): ankyrin-1 [K10380]
SHH (122904187): sonic hedgehog [K11988]
IHH (122902321): indian hedgehog [K11989]
PPP1R12B (122918797): protein phosphatase 1 regulatory subunit 12B isoform X1 [K12329]
ARHGEF1 (122912005): rho guanine nucleotide exchange factor 1 isoform X1 [K12330]
FRS2 (122892365): fibroblast growth factor receptor substrate 2 [K12461]
122900126: LOW QUALITY PROTEIN: probable ATP-dependent RNA helicase DDX5 [K12823; EC 5.6.2.7]
DDX5 (122906074): probable ATP-dependent RNA helicase DDX5 [K12823; EC 5.6.2.7]
CAV2 (122905005): caveolin-2 isoform X1 [K12958]
CAV3 (122910620): caveolin-3 [K12959]
TGFB1 (122912064): transforming growth factor beta-1 proprotein isoform X1 [K13375]
TGFB2 (122918428): transforming growth factor beta-2 proprotein isoform X1 [K13376]
IGF2 (122913248): insulin-like growth factor II [K13769]
SDC4 (122916036): syndecan 4 [K16338]
IQGAP1 (122893075): ras GTPase-activating-like protein IQGAP1 [K16848]
THBS1 (122894202): thrombospondin-1 [K16857]
PDCD4 (122901109): programmed cell death protein 4 [K16865]
TIMP3 (122892229): metalloproteinase inhibitor 3 [K16866]
NUDT16L1 (122895910): NUDT16-like protein 1 [K16867]
ROCK2 (122915310): rho-associated protein kinase 2 [K17388; EC 2.7.11.39]
PPP1R12C (122912186): protein phosphatase 1 regulatory subunit 12C isoform X1 [K17457]
FGF2 (122890262): LOW QUALITY PROTEIN: fibroblast growth factor 2 [K18497]
PRKCB (122895627): protein kinase C beta type isoform X1 [K19662; EC 2.7.11.13]
PRKCG (122911685): protein kinase C gamma type [K19663; EC 2.7.11.13]
